Methylglyoxal degradation in Stappia taiwanensis

Class: Secondary metabolite metabolism. Proteins placed by automatic annotation (unreviewed entries).

Sub-pathway: (R)-lactate from methylglyoxal
Step 2 of 2: hydroxyacylglutathione hydrolase (EC 3.1.2.6). Genes: gloB (H1W37_07510, A0A838XXH3)
  an S-(2-hydroxyacyl)glutathione + H2O = a 2-hydroxy carboxylate + glutathione + H(+) [RHEA:21864]
